Pathway: Quorum sensing - Mesorhizobium ciceri biovar biserrulae
KEGG pathway mci02024
Organism: Mesorhizobium ciceri biovar biserrulae (Prokaryotes > Bacteria > Alphaproteobacteria > Mesorhizobium)
Derived from the reference map by orthology, which does not show that the pathway is active here.
Class: Cellular Processes > Cellular community - prokaryotes

Interactions and regulation (reference wiring, genes placed by orthology):
* Mesci_2559 [bjaI]/Mesci_5994 [bjaI] is linked to Mesci_2554 [bjaR1]/Mesci_5995 [bjaR1] via N-(4-Coumaroyl)-L-homoserine lactone.
* Mesci_2554 [bjaR1]/Mesci_5995 [bjaR1] induces expression of Mesci_2559 [bjaI]/Mesci_5994 [bjaI].
* Mesci_5572 [traI] is linked to Mesci_5573 [traR]/Mesci_5676 [traR] via N-(3-Oxooctanoyl)homoserine lactone.
* Mesci_5573 [traR]/Mesci_5676 [traR] induces expression of Mesci_5572 [traI] and Mesci_5522 [trbB] group (Mesci_5522 [trbB], Mesci_5521 [trbC], Mesci_5599 [trbC], Mesci_5520 [trbD], Mesci_5519 [trbE], Mesci_5518 [trbJ], Mesci_5517 [trbL], Mesci_5516 [trbF], Mesci_5515 [trbG], Mesci_5514 [trbI]).

Genes:
* Mesci_3712: RNA chaperone Hfq [K03666]
* Mesci_0498: phospho-2-dehydro-3-deoxyheptonate aldolase [K01626; EC 2.5.1.54]
* Mesci_4129: phospho-2-dehydro-3-deoxyheptonate aldolase [K01626; EC 2.5.1.54]
* Mesci_3267: phenazine biosynthesis protein PhzF family [K06998; EC 5.3.3.17]
* Mesci_1805: response regulator receiver [K07667]
* Mesci_6406: Antibiotic biosynthesis monooxygenase [K11530; EC 5.3.1.32]
* Mesci_2559: autoinducer synthesis protein [K18096; EC 2.3.1.228, 2.3.1.229, 2.3.1.-]
* Mesci_5994: autoinducer synthesis protein [K18096; EC 2.3.1.228, 2.3.1.229, 2.3.1.-]
* Mesci_2554: Autoinducer-binding domain protein [K18098]
* Mesci_5995: Autoinducer-binding domain protein [K18098]
* Mesci_5572: Acyl-homoserine-lactone synthase [K22955; EC 2.3.1.184]
* Mesci_5573: Autoinducer-binding domain protein [K19732]
* Mesci_5676: Autoinducer-binding domain protein [K19732]
* Mesci_5522: P-type conjugative transfer ATPase TrbB [K20527; EC 7.4.2.8]
* Mesci_5521: Conjugal transfer protein TrbC [K20528]
* Mesci_5599: Conjugal transfer protein TrbC [K20528]
* Mesci_5520: type IV secretory pathway VirB3 family protein [K20529]
* Mesci_5519: CagE, TrbE, VirB component of type IV transporter system, conserved region [K20530; EC 7.4.2.8]
* Mesci_5518: P-type conjugative transfer protein TrbJ [K20266]
* Mesci_5517: P-type conjugative transfer protein TrbL [K07344]
* Mesci_5516: conjugal transfer protein TrbF [K20531]
* Mesci_5515: P-type conjugative transfer protein TrbG [K20532]
* Mesci_5514: conjugation TrbI family protein [K20533]
* Mesci_0152: extracellular solute-binding protein family 1 [K02055]
* Mesci_0649: extracellular solute-binding protein family 1 [K02055]
* Mesci_1842: extracellular solute-binding protein family 1 [K02055]
* Mesci_2651: extracellular solute-binding protein family 1 [K02055]
* Mesci_4886: extracellular solute-binding protein family 1 [K02055]
* Mesci_5222: extracellular solute-binding protein family 1 [K02055]
* Mesci_6277: extracellular solute-binding protein family 1 [K02055]
* Mesci_0149: binding-protein-dependent transport systems inner membrane component [K02053]
* Mesci_0652: binding-protein-dependent transport systems inner membrane component [K02053]
* Mesci_1844: binding-protein-dependent transport systems inner membrane component [K02053]
* Mesci_2649: binding-protein-dependent transport systems inner membrane component [K02053]
* Mesci_4884: binding-protein-dependent transport systems inner membrane component [K02053]
* Mesci_6279: binding-protein-dependent transport systems inner membrane component [K02053]
* Mesci_0150: binding-protein-dependent transport systems inner membrane component [K02054]
* Mesci_0651: binding-protein-dependent transport systems inner membrane component [K02054]
* Mesci_1843: binding-protein-dependent transport systems inner membrane component [K02054]
* Mesci_2650: binding-protein-dependent transport systems inner membrane component [K02054]
* Mesci_4885: binding-protein-dependent transport systems inner membrane component [K02054]
* Mesci_6278: binding-protein-dependent transport systems inner membrane component [K02054]
* Mesci_0151: ABC transporter related protein [K02052]
* Mesci_0650: spermidine/putrescine ABC transporter ATPase subunit [K02052]
* Mesci_1845: ABC transporter related protein [K02052]
* Mesci_2648: spermidine/putrescine ABC transporter ATPase subunit [K02052]
* Mesci_4887: ABC transporter related protein [K02052]
* Mesci_6280: ABC transporter related protein [K02052]
* Mesci_0285: hypothetical protein [K01999]
* Mesci_0557: Extracellular ligand-binding receptor [K01999]
* Mesci_0574: branched-chain amino acid ABC transporter, periplasmic amino acid-binding protein [K01999]
* Mesci_0664: branched-chain amino acid ABC transporter, periplasmic amino acid-binding protein [K01999]
* Mesci_1239: Extracellular ligand-binding receptor [K01999]
* Mesci_2382: Extracellular ligand-binding receptor [K01999]
* Mesci_4343: Extracellular ligand-binding receptor [K01999]
* Mesci_4851: Extracellular ligand-binding receptor [K01999]
* Mesci_5226: Extracellular ligand-binding receptor [K01999]
* Mesci_5339: putative substrate-binding component of ABC transporter [K01999]
* Mesci_5347: ABC transporter substrate-binding protein [K01999]
* Mesci_5411: Extracellular ligand-binding receptor [K01999]
* Mesci_6235: Extracellular ligand-binding receptor [K01999]
* Mesci_0287: inner-membrane translocator [K01997]
* Mesci_0340: inner-membrane translocator [K01997]
* Mesci_0559: inner-membrane translocator [K01997]
* Mesci_0575: inner-membrane translocator [K01997]
* Mesci_0661: inner-membrane translocator [K01997]
* Mesci_1234: inner-membrane translocator [K01997]
* Mesci_2379: inner-membrane translocator [K01997]
* Mesci_5234: inner-membrane translocator [K01997]
* Mesci_5336: inner-membrane translocator [K01997]
* Mesci_5344: inner-membrane translocator [K01997]
* Mesci_5409: inner-membrane translocator [K01997]
* Mesci_6236: inner-membrane translocator [K01997]
* Mesci_0286: inner-membrane translocator [K01998]
* Mesci_0558: inner-membrane translocator [K01998]
* Mesci_0576: inner-membrane translocator [K01998]
* Mesci_0660: inner-membrane translocator [K01998]
* Mesci_1235: inner-membrane translocator [K01998]
* Mesci_2378: inner-membrane translocator [K01998]
* Mesci_5235: inner-membrane translocator [K01998]
* Mesci_5335: inner-membrane translocator [K01998]
* Mesci_5343: inner-membrane translocator [K01998]
* Mesci_5410: inner-membrane translocator [K01998]
* Mesci_6237: inner-membrane translocator [K01998]
* Mesci_0288: ABC transporter related protein [K01995]
* Mesci_0561: ABC transporter related protein [K01995]
* Mesci_0577: ABC transporter related protein [K01995]
* Mesci_0663: ABC transporter related protein [K01995]
* Mesci_1236: ABC transporter related protein [K01995]
* Mesci_2381: ABC transporter related protein [K01995]
* Mesci_5232: ABC transporter related protein [K01995]
* Mesci_5338: ABC transporter related protein [K01995]
* Mesci_5346: ABC transporter related protein [K01995]
* Mesci_5407: ABC transporter related protein [K01995]
* Mesci_6238: ABC transporter related protein [K01995]
* Mesci_0284: ABC transporter related protein [K01996]
* Mesci_0560: ABC transporter related protein [K01996]
* Mesci_0578: ABC transporter related protein [K01996]
* Mesci_0662: ABC transporter related protein [K01996]
* Mesci_1237: ABC transporter related protein [K01996]
* Mesci_2380: ABC transporter related protein [K01996]
* Mesci_5233: ABC transporter related protein [K01996]
* Mesci_5337: ABC transporter related protein [K01996]
* Mesci_5345: ABC transporter related protein [K01996]
* Mesci_5408: ABC transporter related protein [K01996]
* Mesci_6239: ABC transporter related protein [K01996]
* Mesci_0122: AMP-dependent synthetase and ligase [K01897; EC 6.2.1.3]
* Mesci_1701: FUR family transcriptional regulator [K09823]
* Mesci_5398: regulatory protein TetR [K20325]
* Mesci_4478: riboflavin biosynthesis protein RibD [K11752; EC 3.5.4.26, 1.1.1.193]
* Mesci_4047: protein of unknown function DUF606 [K09936]
* Mesci_4934: extracellular solute-binding protein family 5 [K15580]
* Mesci_4933: binding-protein-dependent transport systems inner membrane component [K15581]
* Mesci_4932: binding-protein-dependent transport systems inner membrane component [K15582]
* Mesci_4931: ABC transporter related protein [K10823]
* Mesci_0053: extracellular solute-binding protein family 5 [K02035]
* Mesci_0258: extracellular solute-binding protein family 5 [K02035]
* Mesci_0377: extracellular solute-binding protein family 5 [K02035]
* Mesci_0381: extracellular solute-binding protein family 5 [K02035]
* Mesci_0667: extracellular solute-binding protein family 5 [K02035]
* Mesci_0835: extracellular solute-binding protein family 5 [K02035]
* Mesci_1642: extracellular solute-binding protein family 5 [K02035]
* Mesci_2677: extracellular solute-binding protein family 5 [K02035]
* Mesci_3074: extracellular solute-binding protein family 5 [K02035]
* Mesci_3414: extracellular solute-binding protein family 5 [K02035]
* Mesci_3877: extracellular solute-binding protein family 5 [K02035]
* Mesci_3947: extracellular solute-binding protein family 5 [K02035]
* Mesci_4563: extracellular solute-binding protein family 5 [K02035]
* Mesci_4995: extracellular solute-binding protein family 5 [K02035]
* Mesci_5129: extracellular solute-binding protein family 5 [K02035]
* Mesci_5134: extracellular solute-binding protein family 5 [K02035]
* Mesci_5254: extracellular solute-binding protein family 5 [K02035]
* Mesci_5709: extracellular solute-binding protein family 5 [K02035]
* Mesci_5741: extracellular solute-binding protein family 5 [K02035]
* Mesci_0052: binding-protein-dependent transport systems inner membrane component [K02033]
* Mesci_0267: binding-protein-dependent transport systems inner membrane component [K02033]
* Mesci_0378: binding-protein-dependent transport systems inner membrane component [K02033]
* Mesci_0668: binding-protein-dependent transport systems inner membrane component [K02033]
* Mesci_1641: binding-protein-dependent transport systems inner membrane component [K02033]
* Mesci_2678: binding-protein-dependent transport systems inner membrane component [K02033]
* Mesci_3075: binding-protein-dependent transport systems inner membrane component [K02033]
* Mesci_3413: binding-protein-dependent transport systems inner membrane component [K02033]
* Mesci_3945: binding-protein-dependent transport systems inner membrane component [K02033]
* Mesci_5130: binding-protein-dependent transport systems inner membrane component [K02033]
* Mesci_5255: binding-protein-dependent transport systems inner membrane component [K02033]
* Mesci_5708: binding-protein-dependent transport systems inner membrane component [K02033]
* Mesci_5740: binding-protein-dependent transport systems inner membrane component [K02033]
* Mesci_0051: binding-protein-dependent transport systems inner membrane component [K02034]
* Mesci_0266: binding-protein-dependent transport systems inner membrane component [K02034]
* Mesci_0379: binding-protein-dependent transport systems inner membrane component [K02034]
* Mesci_0669: binding-protein-dependent transport systems inner membrane component [K02034]
* Mesci_1640: binding-protein-dependent transport systems inner membrane component [K02034]
* Mesci_2679: binding-protein-dependent transport systems inner membrane component [K02034]
* Mesci_3076: binding-protein-dependent transport systems inner membrane component [K02034]
* Mesci_3412: binding-protein-dependent transport systems inner membrane component [K02034]
* Mesci_3946: binding-protein-dependent transport systems inner membrane component [K02034]
* Mesci_5131: binding-protein-dependent transport systems inner membrane component [K02034]
* Mesci_5256: binding-protein-dependent transport systems inner membrane component [K02034]
* Mesci_5707: binding-protein-dependent transport systems inner membrane component [K02034]
* Mesci_5739: binding-protein-dependent transport systems inner membrane component [K02034]
* Mesci_0050: ABC transporter related protein [K02031]
* Mesci_0265: oligopeptide/dipeptide ABC transporter, ATPase subunit [K02031]
* Mesci_0380: ABC transporter related protein [K02031]
* Mesci_0665: ABC transporter related protein [K02031]
* Mesci_1638: ABC transporter related protein [K02031]
* Mesci_2674: oligopeptide/dipeptide ABC transporter, ATPase subunit [K02031]
* Mesci_3077: oligopeptide/dipeptide ABC transporter, ATPase subunit [K02031]
* Mesci_3411: ABC transporter related protein [K02031]
* Mesci_3944: oligopeptide/dipeptide ABC transporter, ATPase subunit [K02031]
* Mesci_5132: oligopeptide/dipeptide ABC transporter, ATPase subunit [K02031]
* Mesci_5257: oligopeptide/dipeptide ABC transporter, ATPase subunit [K02031]
* Mesci_5706: oligopeptide/dipeptide ABC transporter, ATPase subunit [K02031]
* Mesci_5738: oligopeptide/dipeptide ABC transporter, ATPase subunit [K02031]
* Mesci_0049: ABC transporter related protein [K02032]
* Mesci_0264: oligopeptide/dipeptide ABC transporter, ATPase subunit [K02032]
* Mesci_1637: ABC transporter related protein [K02032]
* Mesci_3943: oligopeptide/dipeptide ABC transporter, ATPase subunit [K02032]
* Mesci_5258: oligopeptide/dipeptide ABC transporter, ATPase subunit [K02032]
* Mesci_5705: oligopeptide/dipeptide ABC transporter, ATPase subunit [K02032]
* Mesci_0637: membrane protein insertase, YidC/Oxa1 family domain containing [K03217]
* Mesci_3506: protein-export membrane protein SecD [K12257]
* Mesci_3608: preprotein translocase, SecE subunit [K03073]
* Mesci_3955: preprotein translocase, SecG subunit [K03075]
* Mesci_3646: preprotein translocase, SecY subunit [K03076]
* Mesci_3505: preprotein translocase, YajC subunit [K03210]
* Mesci_1592: preprotein translocase, SecA subunit [K03070; EC 7.4.2.8]
* Mesci_0980: signal recognition particle-docking protein FtsY [K03110]
* Mesci_0863: protein-export protein SecB [K03071]
* Mesci_0942: signal recognition particle protein [K03106; EC 3.6.5.4]
